UDP-alpha-D-xylose biosynthesis in Callosobruchus maculatus

Class: Nucleotide-sugar biosynthesis. Proteins placed by automatic annotation (unreviewed entries).

Sub-pathway: UDP-alpha-D-xylose from UDP-alpha-D-glucuronate
Step 1 of 1: UDP-glucuronate decarboxylase (EC 4.1.1.35). Genes: CALMAC_LOCUS6268 (A0A653C4W2)
  UDP-alpha-D-glucuronate + H(+) = UDP-alpha-D-xylose + CO2 [RHEA:23916]
